Carbohydrate-active enzymes of one genome, by CAZy family (locus or protein name [GenBank protein]).
Glycoside Hydrolases (GH) in 49 proteins; GlycosylTransferases (GT) in 28 proteins; Carbohydrate Esterases (CE) in 3 proteins; Auxiliary Activitys (AA) in 1 proteins; Carbohydrate-Binding Modules (CBM) in 16 proteins

GH1 (4): C2U30_01590 [AUT40530.1]; C2U30_20175 [AUT43755.1]; C2U30_03640 [AUT40873.1]; C2U30_04195 [AUT40967.1]
GH2 (2): C2U30_15300 [AUT42901.1]; C2U30_13020 (LacZ) [AUT42528.1]
GH3 (2): C2U30_20195 [AUT44438.1]; C2U30_03620 [AUT40869.1]
GH9 (1): C2U30_07385 [AUT41554.1]
GH13 (5): C2U30_10415 [AUT42078.1]; C2U30_20670 [AUT43844.1]; C2U30_11865 [AUT42330.1]; C2U30_11345 (TreC) [AUT42237.1]; C2U30_04075 [AUT40943.1]
GH16 (1): C2U30_20165 [AUT43754.1]
GH18+CBM5+CBM5 (1): C2U30_19670 [AUT43665.1]
GH20 (2): C2U30_07395 [AUT41556.1]; C2U30_06390 [AUT41365.1]
GH23 (8): C2U30_06250 [AUT41342.1]; C2U30_16125 [AUT43048.1]; C2U30_19575 [AUT43647.1]; C2U30_11100 [AUT42196.1]; C2U30_01825 [AUT40568.1]; C2U30_21045 [AUT44452.1]; C2U30_01275 [AUT40476.1]; C2U30_14065 [AUT42706.1]
GH23+CBM50+CBM50+CBM50 (1): C2U30_06220 [AUT41337.1]
GH24 (1): C2U30_19435 [AUT43623.1]
GH32 (1): C2U30_21690 [AUT44021.1]
GH36 (1): C2U30_04570 [AUT41036.1]
GH63 (1): C2U30_07470 [AUT41570.1]
GH73 (1): C2U30_22435 [AUT44156.1]
GH77 (1): C2U30_18440 [AUT43449.1]
GH84 (1): C2U30_06665 [AUT41416.1]
GH102 (1): C2U30_02335 [AUT40652.1]
GH103 (3): C2U30_06330 [AUT41355.1]; C2U30_03430 [AUT40842.1]; C2U30_08255 (MltB) [AUT44270.1]
GH108 (1): C2U30_06885 [AUT41459.1]
GHnc (3): C2U30_17870 [AUT43360.1]; C2U30_09275 [AUT41882.1]; C2U30_02930 [AUT40752.1]
GT1 (1): C2U30_18885 [AUT43528.1]
GT2 (5): C2U30_20685 [AUT43847.1]; C2U30_22220 [AUT44116.1]; C2U30_18160 (BcsA) [AUT43409.1]; C2U30_13480 [AUT44348.1]; C2U30_19585 [AUT43649.1]
GT4 (1): C2U30_22215 [AUT44115.1]
GT4+CE4 (1): C2U30_15110 [AUT42873.1]
GT5 (1): C2U30_11165 [AUT42208.1]
GT9 (5): C2U30_15130 [AUT42876.1]; C2U30_13475 (WaaF) [AUT42613.1]; C2U30_15125 [AUT42875.1]; C2U30_13770 [AUT44354.1]; C2U30_13485 [AUT42614.1]
GT19 (1): C2U30_20560 [AUT43828.1]
GT25 (1): C2U30_15120 [AUT42874.1]
GT28 (1): C2U30_16890 (MurG) [AUT43192.1]
GT30 (1): C2U30_13470 [AUT42612.1]
GT35 (1): C2U30_01930 [AUT40586.1]
GT51 (4): C2U30_03460 [AUT44211.1]; C2U30_05555 (PbpC) [AUT41216.1]; C2U30_07940 [AUT41649.1]; C2U30_10150 (MrcB) [AUT42029.1]
GT104 (1): C2U30_08085 [AUT41676.1]
GT119 (2): C2U30_16885 [AUT43191.1]; C2U30_08250 [AUT41708.1]
GT121 (1): C2U30_15115 [AUT44381.1]
GTnc (1): C2U30_20675 [AUT43845.1]
CE9 (1): C2U30_06405 [AUT41368.1]
CE11 (1): C2U30_16915 (LpxC) [AUT43196.1]
AA10+CBM73 (1): C2U30_18090 [AUT43398.1]
CBM4+GH9 (1): C2U30_20190 [AUT43758.1]
CBM5+GH19 (1): C2U30_02245 [AUT40636.1]
CBM34+GH13 (1): C2U30_13280 [AUT44345.1]
CBM41+CBM48+GH13 (1): C2U30_18200 [AUT43416.1]
CBM48+GH13 (2): C2U30_18445 [AUT43450.1]; C2U30_18450 (GlgX) [AUT43451.1]
CBM50 (2): C2U30_19060 [AUT43560.1]; C2U30_15570 [AUT42951.1]
CBM50+CBM50 (1): C2U30_10460 [AUT42086.1]
CBM73+GH18+CBM5 (1): C2U30_08985 [AUT44282.1]
CBMnc (1): C2U30_13815 [AUT42666.1]

Together, these records describe Aeromonas sp. ASNIH5.